Riboflavin metabolism in Archaeoglobus profundus DSM 5631
Subsystem of KBase model GCF_000025285.1, a genome-scale metabolic model of Archaeoglobus profundus DSM 5631. It holds 9 reactions and 5 genes.
The model file names no subsystems; reactions are grouped by the subsystem or pathway that their identifiers have in BiGG, VMH, KEGG or MetaCyc, so a group may be only a fragment of its pathway.

1. D-ribulose 5-phosphate formate-lyase (L-3,4-dihydroxybutan-2-one 4-phosphate-forming) (rxn05040_c0), EC 4.1.99.12
   D-Ribulose5-phosphate → Formate + H+ + 3-4-dihydroxy-2-butanone4-phosphate  (cytosol)
   Genes: ribA [ARCPR_RS05720] and ribB [ARCPR_RS06390]
   KEGG R07281

2. 5-amino-6-(D-ribitylamino)uracil butanedionetransferase (rxn03080_c0), EC 2.5.1.78
   4--1-D-Ribitylamino-5-aminouracil + 3-4-dihydroxy-2-butanone4-phosphate ⇌ 2 H2O + Phosphate + H+ + 6-7-Dimethyl-8--1-D-ribityllumazine  (cytosol)
   Genes: ribH [ARCPR_RS02645]
   KEGG R04457

3. 6,7-Dimethyl-8-(1-D-ribityl)lumazine:6,7-dimethyl-8-(1-D-ribityl)lumazine 2,3-butanediyltransferase (rxn00048_c0), EC 2.5.1.9
   H+ + 2 6-7-Dimethyl-8--1-D-ribityllumazine → Riboflavin + 4--1-D-Ribitylamino-5-aminouracil  (cytosol)
   Genes: ribC [ARCPR_RS02385]
   KEGG R00066

4. ATP:riboflavin 5'-phosphotransferase (rxn00392_c0), EC 2.7.1.26
   ATP + Riboflavin → ADP + FMN + H+  (cytosol)
   KEGG R00549

5. ATP:FMN adenylyltransferase (rxn00122_c0), EC 2.7.7.2
   ATP + FMN → PPi + FAD  (cytosol)
   KEGG R00161

6. GTP 7,8-8,9-dihydrolase (diphosphate-forming) (rxn00300_c0), EC 3.5.4.25
   3 H2O + GTP → PPi + Formate + 3 H+ + 2,5-Diamino-6-(5'-phosphoribosylamino)-4-pyrimidineone  (cytosol)
   Genes: ribA [ARCPR_RS05720]
   KEGG R00425

7. 2,5-Diamino-6-hydroxy-4-(5-phosphoribosylamino)-pyrimidine 2-aminohydrolase (rxn02475_c0), EC 3.5.4.26
   H2O + H+ + 2,5-Diamino-6-(5'-phosphoribosylamino)-4-pyrimidineone → NH3 + 5-Amino-6--5-phosphoribosylaminouracil  (cytosol)
   Genes: ARCPR_RS05285
   KEGG R03459

8. 5-amino-6-(5-phosphoribitylamino)uracil:NADP+ 1'-oxidoreductase (rxn02474_c0), EC 1.1.1.193
   NADP + 5-Amino-6--5-phosphoribitylaminouracil ⇌ NADPH + H+ + 5-Amino-6--5-phosphoribosylaminouracil  (cytosol)
   Genes: ARCPR_RS05285
   KEGG R03458

9. pyrimidine phosphatase (rxn05039_c0), EC 3.1.3.-, 3.1.3.104
   H2O + 5-Amino-6--5-phosphoribitylaminouracil → Phosphate + 4--1-D-Ribitylamino-5-aminouracil  (cytosol)
   KEGG R07280